Subunit: NEMF
Organism: Homo sapiens

Predicted complexes listed under this subunit:
NEMF, KIAA0408, AVEN [hu.MAP3]
NEMF, PPIL4, CCDC124 [hu.MAP3]
KIF1C, NEMF, C19orf47 [hu.MAP3]
KIF1C, NEMF, RBM6, PPIL4 [hu.MAP3]
NEMF, RBM6, PPIL4, NSRP1 [hu.MAP3]
NEMF, RALB, TPP2, DOK3, CGN [hu.MAP2]
KIF1C, NEMF, MFAP1, RBM6, PPIL4 [hu.MAP3]
NEMF, DEK, CAPRIN1, RTRAF, RTCB [hu.MAP3]
NEMF, DEK, PDAP1, ABCF1, RTRAF, RTCB [hu.MAP3]
KIF1C, NEMF, KIF1A, C19orf47, KIF13B [hu.MAP3]